Pathway: Lysine degradation - Paracoccus methylovorus
KEGG pathway pmeh00310
Organism: Paracoccus methylovorus (Prokaryotes > Bacteria > Alphaproteobacteria > Paracoccus)
Projected from a reference pathway through KEGG orthologs, so not all of it need apply to this organism.
Class: Metabolism > Amino acid metabolism

[Reactions]
5-Oxopentanoate <=> Glutarate. 5-Oxopentanoate + NAD+ + H2O <=> Glutarate + NADH + H+ (R02401, EC 1.2.1.20). Catalysed by succinate-semialdehyde dehydrogenase / glutarate-semialdehyde dehydrogenase: JWJ88_08490, JWJ88_12180, JWJ88_17525, JWJ88_18610.
Glutarate => Glutaryl-CoA. Glutarate + Succinyl-CoA <=> Glutaryl-CoA + Succinate (R13035, EC 2.8.3.-). Catalysed by glutaryl-CoA transferase: JWJ88_18895.
Glutaryl-CoA => Crotonoyl-CoA. Glutaryl-CoA + Electron-transferring flavoprotein <=> Crotonoyl-CoA + Reduced electron-transferring flavoprotein + CO2 (R02488, EC 1.3.8.6). Catalysed by glutaryl-CoA dehydrogenase: JWJ88_16055, JWJ88_19525.
Crotonoyl-CoA => (S)-3-Hydroxybutanoyl-CoA. (S)-3-Hydroxybutanoyl-CoA <=> Crotonoyl-CoA + H2O (R03026, EC 4.2.1.17). Catalysed by 3-hydroxyacyl-CoA dehydrogenase / enoyl-CoA hydratase / 3-hydroxybutyryl-CoA epimerase: JWJ88_13325.
(S)-3-Hydroxybutanoyl-CoA <=> Acetoacetyl-CoA. (S)-3-Hydroxybutanoyl-CoA + NAD+ <=> Acetoacetyl-CoA + NADH + H+ (R01975, EC 1.1.1.35). Catalysed by 3-hydroxyacyl-CoA dehydrogenase / enoyl-CoA hydratase / 3-hydroxybutyryl-CoA epimerase: JWJ88_13325.
Acetoacetyl-CoA => Acetyl-CoA. 2 Acetyl-CoA <=> CoA + Acetoacetyl-CoA (R00238, EC 2.3.1.9). Catalysed by acetyl-CoA C-acetyltransferase: JWJ88_00705, JWJ88_06750, JWJ88_11510, JWJ88_12840, JWJ88_13140, JWJ88_13330.
Delta1-Piperideine-2-carboxylate => L-Pipecolate. L-Pipecolate + NADP+ <=> Delta1-Piperideine-2-carboxylate + NADPH + H+ (R02203, EC 1.5.1.21). Catalysed by delta1-piperideine-2-carboxylate reductase: JWJ88_18875.
[Dihydrolipoyllysine-residue succinyltransferase] S-glutaryldihydrolipoyllysine => Glutaryl-CoA. Glutaryl-CoA + Enzyme N6-(dihydrolipoyl)lysine <=> CoA + [Dihydrolipoyllysine-residue succinyltransferase] S-glutaryldihydrolipoyllysine (R02571, EC 2.3.1.61). Catalysed by 2-oxoglutarate dehydrogenase E2 component (dihydrolipoamide succinyltransferase): odhB (JWJ88_01955).
Enzyme N6-(dihydrolipoyl)lysine => Enzyme N6-(lipoyl)lysine. Enzyme N6-(dihydrolipoyl)lysine + NAD+ <=> Enzyme N6-(lipoyl)lysine + NADH + H+ (R07618, EC 1.8.1.4). Catalysed by dihydrolipoyl dehydrogenase: lpdA (JWJ88_01940), lpdA (JWJ88_02205), lpdA (JWJ88_11945).
L-Lysine <=> (3S)-3,6-Diaminohexanoate (R00461, EC 5.4.3.2). Catalysed by lysine 2,3-aminomutase: JWJ88_17665.
D-Lysine <=> 6-Amino-2-oxohexanoate. D-Lysine + 2-Oxo acid <=> 6-Amino-2-oxohexanoate + D-Amino acid (R02851, EC 2.6.1.21). Catalysed by D-alanine transaminase: JWJ88_07330.
4-Trimethylammoniobutanal => 4-Trimethylammoniobutanoate. 4-Trimethylammoniobutanal + NAD+ + H2O <=> 4-Trimethylammoniobutanoate + NADH + H+ (R03283, EC 1.2.1.3). Catalysed by aldehyde dehydrogenase (NAD+): JWJ88_00275, JWJ88_06165, JWJ88_20735, JWJ88_21605.

[Compounds on the reference map, across all species]
Acetyl-CoA; 2-Oxoglutarate; Glycine; Succinate; L-Lysine; Thiamin diphosphate; Butanoyl-CoA; Acetoacetate; 2-Oxoadipate; Acetoacetyl-CoA; L-Pipecolate; 5-Aminopentanoate; N6-(L-1,3-Dicarboxypropyl)-L-lysine; (S)-2,3,4,5-Tetrahydropyridine-2-carboxylate; Carnitine; Glutarate; Glutaryl-CoA; D-Lysine; Crotonoyl-CoA; L-2-Aminoadipate; 5-Aminopentanamide; (R)-2-Hydroxyglutarate; (3S)-3,6-Diaminohexanoate; (S)-3-Hydroxybutanoyl-CoA; 4-Trimethylammoniobutanal; 4-Trimethylammoniobutanoate; (3S,5S)-3,5-Diaminohexanoate; Procollagen 5-hydroxy-L-lysine; (3S)-3-Hydroxy-N6,N6,N6-trimethyl-L-lysine; Cadaverine; Protein lysine; N6-Acetyl-L-lysine; 5-Acetamidopentanoate; (S)-2-Hydroxyglutarate; 6-Amino-2-oxohexanoate; 5-Oxopentanoate; 5-Phosphooxy-L-lysine; (S)-5-Amino-3-oxohexanoic acid; N6,N6,N6-Trimethyl-L-lysine; D-Lysopine; L-2-Aminoadipate 6-semialdehyde; Delta1-Piperideine-2-carboxylate; 5-(D-Galactosyloxy)-L-lysine-procollagen; (2R,5S)-2,5-Diaminohexanoate; L-3-Aminobutyryl-CoA; Protein N6-methyl-L-lysine; Protein N6,N6-dimethyl-L-lysine; Protein N6,N6,N6-trimethyl-L-lysine; 6-Acetamido-2-oxohexanoate; 2-Amino-5-oxohexanoate; [Dihydrolipoyllysine-residue succinyltransferase] S-glutaryldihydrolipoyllysine; 5-Aminopentanal; Enzyme N6-(lipoyl)lysine; Enzyme N6-(dihydrolipoyl)lysine; L-Hydroxylysine; 4-Carboxy-1-hydroxybutyryl-ThPP

[Related pathways]
Citrate cycle (TCA cycle); Lysine biosynthesis; Biotin metabolism
